Target: Dnajb5
Organism: Rattus norvegicus (translated from human by orthology)
Evidence: text mining, prediction, high-throughput screens or automatic expansion of pathway diagrams; not curated as such by hand
Identifier: A0A0G2K9H9

Text-mined or predicted regulation:
Fos (Protein c-Fos) regulates transcription of Dnajb5 [ENCODE-proximal, PAZAR, DoRothEA confidence D; PMID 20139302]
Transcription factors without a cited paper, each regulates transcription of Dnajb5: A0A8I5ZMQ8, Esr1, Ets1, Hnf4a, Tfap2c [PAZAR, DoRothEA confidence D]; Cebpz, Irf3, Relb [ReMap, DoRothEA confidence D]; Sp1 [ENCODE-proximal]; Tead2 [JASPAR, ReMap, DoRothEA confidence C]